Ligand: ANGPTL3
Organism: Ovis aries

Receptors in cell-cell communication lists:
ITGAV: listed by ConnectomeDB2025; inferred from the human pair; PMID 11877390
ITGB3: listed by ConnectomeDB2025; inferred from the human pair; PMID 11877390